MapMan bin: RNA processing > RNA modification > mRNA polyadenylation > Cleavage and Polyadenylation Specificity Factor (CPSF) complex > phosphatase component Ssu72
Species: Lotus japonicus
Database: MapMan bin assignment (MapMan store resource 543)
Identifier: 16.2.2.2.10
Parent bin: RNA processing > RNA modification > mRNA polyadenylation > Cleavage and Polyadenylation Specificity Factor (CPSF) complex

Genes assigned to this bin (1):
- lotjagi2g1v0191400
